MRRF: predicted functional interactions
Reactome functional interaction network. Organism: Homo sapiens.

- MRRF has a predicted functional interaction (classifier score) with GFM1 (0.92), MTIF2 (0.96), MTIF3 (0.94), MTRF1L (0.94).